A KEGG organism pathway
Organism: Geobacter sulfurreducens PCA (Prokaryotes > Bacteria > Thermodesulfobacteriota > Geobacter)
Derived from the reference map by orthology, which does not show that the pathway is active here.

[Reactions]
L-Glutamate => L-Glutamyl 5-phosphate. ATP + L-Glutamate <=> ADP + L-Glutamyl 5-phosphate (R00239, EC 2.7.2.11). Catalysed by glutamate 5-kinase: proB (GSU3212).
L-Glutamyl 5-phosphate => L-Glutamate 5-semialdehyde. L-Glutamate 5-semialdehyde + Orthophosphate + NADP+ <=> L-Glutamyl 5-phosphate + NADPH + H+ (R03313, EC 1.2.1.41). Catalysed by glutamate-5-semialdehyde dehydrogenase: proA (GSU3211).

Name of this pathway: Carbapenem biosynthesis - Geobacter sulfurreducens PCA
KEGG pathway gsu00332
Class: Metabolism > Biosynthesis of other secondary metabolites
